Organism: Cepphus grylle. Proteins placed by automatic annotation (unreviewed entries).

Sub-pathway: 7,8-dihydroneopterin triphosphate from GTP
Step 1 of 1: GTP cyclohydrolase I (EC 3.5.4.16). Genes: Gch1 (CEPGRY_R03880, A0A7L3RNG6)
  GTP + H2O = 7,8-dihydroneopterin 3'-triphosphate + formate + H(+) [RHEA:17473]

Pathway: 7,8-dihydroneopterin triphosphate biosynthesis (cofactor biosynthesis) in Cepphus grylle.
